Organism: Klugiella xanthotipulae. Proteins placed by automatic annotation (unreviewed entries).

Member: purine-nucleoside phosphorylase (EC 2.4.2.1). Genes: FB466_1695 (A0A543HYL6)
  a purine 2'-deoxy-D-ribonucleoside + phosphate = a purine nucleobase + 2-deoxy-alpha-D-ribose 1-phosphate [RHEA:36431]

Pathway: purine nucleoside salvage (purine metabolism) in Klugiella xanthotipulae.
